7962 (GEMsforTrophicLevels): Bile acid recycling
Organism: Cyprinus carpio
33 reactions and 24 genes.

reaction | equation | compartment | EC | gene rule | PMID
HMR_1847: Steryl-Sulfatase | H2O + sulfoglycolithocholate => glycolithocholate + H+ + sulfate | cytosol | 3.1.6.2 | ENSCCRG00000031726 | 1606923, 10049998
HMR_1848 | AMP + choloyl-CoA + PPi <=> ATP + cholate + CoA | endoplasmic reticulum | 6.2.1.7 | ENSCCRG00000006691 or ENSCCRG00000031854 or ENSCCRG00000046591 | 10749848, 10884298, 438652
HMR_1875 | cholate [extracellular] + GSH [cytosol] + HCO3- [cytosol] <=> cholate [cytosol] + GSH [extracellular] + HCO3- [extracellular] | several | - | LOC109096910 or ENSCCRG00000048285 | 11076394, 11076396, 14579113
HMR_1880 | cholate [extracellular] + glutathionyl-leukotriene C4 [cytosol] + HCO3- [cytosol] <=> cholate [cytosol] + glutathionyl-leukotriene C4 [extracellular] + HCO3- [extracellular] | several | - | LOC109096910 or ENSCCRG00000048285 | 11076394, 11076396, 14579113
HMR_1881 | cholate [extracellular] + HCO3- [cytosol] + S-glutathionyl-2-4-dinitrobenzene [cytosol] <=> cholate [cytosol] + HCO3- [extracellular] + S-glutathionyl-2-4-dinitrobenzene [extracellular] | several | - | LOC109096910 or ENSCCRG00000048285 | 11076394, 11076396, 14579113
HMR_1882 | cholate [extracellular] + HCO3- [cytosol] + S-glutathionyl-ethacrynic acid [cytosol] <=> cholate [cytosol] + HCO3- [extracellular] + S-glutathionyl-ethacrynic acid [extracellular] | several | - | LOC109096910 or ENSCCRG00000048285 | 11076394, 11076396, 14579113
HMR_1876 | glycocholate [extracellular] + GSH [cytosol] + HCO3- [cytosol] <=> glycocholate [cytosol] + GSH [extracellular] + HCO3- [extracellular] | several | - | LOC109096910 or ENSCCRG00000048285 | 11076394, 11076396, 14579113
HMR_1868 | ATP [cytosol] + glycocholate [cytosol] + H2O [cytosol] => ADP [cytosol] + glycocholate [extracellular] + H+ [cytosol] + Pi [cytosol] | several | - | ENSCCRG00000005266 or ENSCCRG00000007608 or ENSCCRG00000007614 or ENSCCRG00000028062 or ENSCCRG00000035140 or ENSCCRG00000036282 or ENSCCRG00000045284 or LOC109055430 or ENSCCRG00000048306 or ENSCCRG00000049662 or ENSCCRG00000052192 or ENSCCRG00000052738 | 12663868, 17404808, 11076396
HMR_1862 | glycocholate [extracellular] + Na+ [extracellular] => glycocholate [cytosol] + Na+ [cytosol] | several | - | ENSCCRG00000006965 or ENSCCRG00000014101 or ENSCCRG00000024887 or LOC109062223 | 15297262
HMR_1883 | glutathionyl-leukotriene C4 [cytosol] + glycocholate [extracellular] + HCO3- [cytosol] <=> glutathionyl-leukotriene C4 [extracellular] + glycocholate [cytosol] + HCO3- [extracellular] | several | - | LOC109096910 or ENSCCRG00000048285 | 11076394, 11076396, 14579113
HMR_1886 | chenodiol [extracellular] + glutathionyl-leukotriene C4 [cytosol] + HCO3- [cytosol] <=> chenodiol [cytosol] + glutathionyl-leukotriene C4 [extracellular] + HCO3- [extracellular] | several | - | LOC109096910 or ENSCCRG00000048285 | 11076394, 11076396, 14579113
HMR_1853 | ATP [cytosol] + chenodiol [cytosol] + H2O [cytosol] => ADP [cytosol] + chenodiol [extracellular] + H+ [cytosol] + Pi [cytosol] | several | - | ENSCCRG00000051894 or ENSCCRG00000052287 | 14716480, 15209530, 15297262
HMR_1864 | chenodiol [extracellular] + 2 Na+ [extracellular] => chenodiol [cytosol] + 2 Na+ [cytosol] | several | - | ENSCCRG00000006965 or ENSCCRG00000014101 or ENSCCRG00000024887 or LOC109062223 | 11076396, 11819755, 17404808, 6384004
HMR_1887 | chenodiol [extracellular] + HCO3- [cytosol] + S-glutathionyl-2-4-dinitrobenzene [cytosol] <=> chenodiol [cytosol] + HCO3- [extracellular] + S-glutathionyl-2-4-dinitrobenzene [extracellular] | several | - | LOC109096910 or ENSCCRG00000048285 | 11076394, 11076396, 14579113
HMR_1888 | chenodiol [extracellular] + HCO3- [cytosol] + S-glutathionyl-ethacrynic acid [cytosol] <=> chenodiol [cytosol] + HCO3- [extracellular] + S-glutathionyl-ethacrynic acid [extracellular] | several | - | LOC109096910 or ENSCCRG00000048285 | 11076394, 11076396, 14579113
HMR_1877 | GSH [cytosol] + HCO3- [cytosol] + taurocholate [extracellular] <=> GSH [extracellular] + HCO3- [extracellular] + taurocholate [cytosol] | several | - | LOC109096910 or ENSCCRG00000048285 | 11076394, 11076396, 14579113
HMR_1879 | GSH [cytosol] + HCO3- [cytosol] + taurochenodeoxycholate [extracellular] <=> GSH [extracellular] + HCO3- [extracellular] + taurochenodeoxycholate [cytosol] | several | - | LOC109096910 or ENSCCRG00000048285 | 11076394, 11076396, 14579113
HMR_1884 | glycocholate [extracellular] + HCO3- [cytosol] + S-glutathionyl-2-4-dinitrobenzene [cytosol] <=> glycocholate [cytosol] + HCO3- [extracellular] + S-glutathionyl-2-4-dinitrobenzene [extracellular] | several | - | LOC109096910 or ENSCCRG00000048285 | 11076394, 11076396, 14579113
HMR_1885 | glycocholate [extracellular] + HCO3- [cytosol] + S-glutathionyl-ethacrynic acid [cytosol] <=> glycocholate [cytosol] + HCO3- [extracellular] + S-glutathionyl-ethacrynic acid [extracellular] | several | - | LOC109096910 or ENSCCRG00000048285 | 11076394, 11076396, 14579113
HMR_1889 | glutathionyl-leukotriene C4 [cytosol] + HCO3- [cytosol] + taurocholate [extracellular] <=> glutathionyl-leukotriene C4 [extracellular] + HCO3- [extracellular] + taurocholate [cytosol] | several | - | LOC109096910 or ENSCCRG00000048285 | 11076394, 11076396, 14579113
HMR_1892 | glutathionyl-leukotriene C4 [cytosol] + HCO3- [cytosol] + taurochenodeoxycholate [extracellular] <=> glutathionyl-leukotriene C4 [extracellular] + HCO3- [extracellular] + taurochenodeoxycholate [cytosol] | several | - | LOC109096910 or ENSCCRG00000048285 | 11076394, 11076396, 14579113
HMR_1890 | HCO3- [cytosol] + S-glutathionyl-2-4-dinitrobenzene [cytosol] + taurocholate [extracellular] <=> HCO3- [extracellular] + S-glutathionyl-2-4-dinitrobenzene [extracellular] + taurocholate [cytosol] | several | - | LOC109096910 or ENSCCRG00000048285 | 11076394, 11076396, 14579113
HMR_1891 | HCO3- [cytosol] + S-glutathionyl-ethacrynic acid [cytosol] + taurocholate [extracellular] <=> HCO3- [extracellular] + S-glutathionyl-ethacrynic acid [extracellular] + taurocholate [cytosol] | several | - | LOC109096910 or ENSCCRG00000048285 | 11076394, 11076396, 14579113
HMR_1893 | HCO3- [cytosol] + S-glutathionyl-2-4-dinitrobenzene [cytosol] + taurochenodeoxycholate [extracellular] <=> HCO3- [extracellular] + S-glutathionyl-2-4-dinitrobenzene [extracellular] + taurochenodeoxycholate [cytosol] | several | - | LOC109096910 or ENSCCRG00000048285 | 11076394, 11076396, 14579113
HMR_1894 | HCO3- [cytosol] + S-glutathionyl-ethacrynic acid [cytosol] + taurochenodeoxycholate [extracellular] <=> HCO3- [extracellular] + S-glutathionyl-ethacrynic acid [extracellular] + taurochenodeoxycholate [cytosol] | several | - | LOC109096910 or ENSCCRG00000048285 | 11076394, 11076396, 14579113
HMR_1872 | ATP [cytosol] + H2O [cytosol] + taurochenodeoxycholate [cytosol] => ADP [cytosol] + H+ [cytosol] + Pi [cytosol] + taurochenodeoxycholate [extracellular] | several | - | ENSCCRG00000005266 or ENSCCRG00000045284 or LOC109055430 or ENSCCRG00000048306 or ENSCCRG00000051894 or ENSCCRG00000052287 | 12663868, 17404808, 11076396
HMR_1866 | 2 Na+ [extracellular] + taurochenodeoxycholate [extracellular] => 2 Na+ [cytosol] + taurochenodeoxycholate [cytosol] | several | - | ENSCCRG00000006965 or ENSCCRG00000014101 or ENSCCRG00000024887 or LOC109062223 | 11076396, 11819755, 17404808, 6384004
HMR_1870 | ATP [cytosol] + H2O [cytosol] + taurocholate [cytosol] => ADP [cytosol] + H+ [cytosol] + Pi [cytosol] + taurocholate [extracellular] | several | - | ENSCCRG00000005266 or ENSCCRG00000007608 or ENSCCRG00000007614 or ENSCCRG00000028062 or ENSCCRG00000035140 or ENSCCRG00000036282 or ENSCCRG00000045284 or LOC109055430 or ENSCCRG00000048306 or ENSCCRG00000049662 or ENSCCRG00000052192 or ENSCCRG00000052738 | 12663868, 17404808, 11076396
HMR_1865 | 2 Na+ [extracellular] + taurocholate [extracellular] => 2 Na+ [cytosol] + taurocholate [cytosol] | several | - | ENSCCRG00000006965 or ENSCCRG00000014101 or ENSCCRG00000024887 or LOC109062223 | 11076396, 11819755, 17404808, 6384004
HMR_1863 | glycocholate [extracellular] + 2 Na+ [extracellular] => glycocholate [cytosol] + 2 Na+ [cytosol] | several | - | ENSCCRG00000006965 or ENSCCRG00000014101 or ENSCCRG00000024887 or LOC109062223 | 11076396, 11819755, 17404808, 6384004
HMR_1896 | ATP [cytosol] + bilirubin-bisglucuronoside [cytosol] + H2O [cytosol] => ADP [cytosol] + bilirubin-bisglucuronoside [extracellular] + H+ [cytosol] + Pi [cytosol] | several | - | ENSCCRG00000051894 or ENSCCRG00000052287 | 16983557, 16847695
HMR_1867 | glycochenodeoxycholate [extracellular] + 2 Na+ [extracellular] => glycochenodeoxycholate [cytosol] + 2 Na+ [cytosol] | several | - | ENSCCRG00000006965 or ENSCCRG00000014101 or ENSCCRG00000024887 or LOC109062223 | 11076396, 11819755, 17404808, 6384004
HMR_1874 | ATP [cytosol] + glycochenodeoxycholate [cytosol] + H2O [cytosol] => ADP [cytosol] + glycochenodeoxycholate [extracellular] + H+ [cytosol] + Pi [cytosol] | several | - | ENSCCRG00000005266 or ENSCCRG00000045284 or LOC109055430 or ENSCCRG00000048306 | 12663868, 17404808, 11076396